A KEGG organism pathway
Organism: Sulfurimicrobium lacus skT11 (Prokaryotes > Bacteria > Betaproteobacteria > Sulfurimicrobium)
Genes are placed on KEGG's reference pathway by orthology. The organism may not use every step.
Only part of this genome's gene assignments is listed here.

Interactions and regulation (reference wiring, genes placed by orthology)
  iscS/SKTS_15760 [iscS] activates SKTS_08380 [tusA].
  SKTS_08380 [tusA] activates dsrE.
  dsrE activates dsrF and tusE.
  tusE activates mnmA by binding.
  moaD_1/moaD_2/SKTS_34900 [moaD] binds thiF.
  moaD_1/moaD_2/SKTS_34900 [moaD] activates moaE.
  iscS/SKTS_15760 [iscS] activates thiF.
  dsrH activates dsrF.

Genes
  mnmA (SKTS_12160): tRNA-uridine 2-sulfurtransferase [K00566; EC 2.8.1.13]
  SKTS_04050: sulfur carrier protein [K03154]
  moaE (SKTS_17070): molybdopterin converting factor subunit 2 [K03635; EC 2.8.1.12]
  moaD_1 (SKTS_17060): sulfur-carrier protein [K03636]
  moaD_2 (SKTS_22920): sulfur-carrier protein [K03636]
  SKTS_34900: sulfur-carrier protein [K03636]
  moaC (SKTS_32700): cyclic pyranopterin monophosphate synthase accessory protein [K03637; EC 4.6.1.17]
  moaA1_1 (SKTS_22820): GTP 3',8-cyclase 1 [K03639; EC 4.1.99.22]
  moaA1_2 (SKTS_22930): GTP 3',8-cyclase 1 [K03639; EC 4.1.99.22]
  moaA (SKTS_26760): cyclic pyranopterin monophosphate synthase [K03639; EC 4.1.99.22]
  SKTS_33910: molybdopterin adenylyltransferase [K03831; EC 2.7.7.75]
  SKTS_08380: transcriptional regulator [K04085; EC 2.8.1.-]
  SKTS_15760: cysteine desulfurase [K04487; EC 2.8.1.7]
  iscS (SKTS_15770): cysteine desulfurase IscS [K04487; EC 2.8.1.7]
  dsrE (SKTS_33650): tRNA 2-thiouridine synthesizing protein D [K07235; EC 2.8.1.-]
  dsrF (SKTS_33640): tRNA 2-thiouridine synthesizing protein C [K07236]
  dsrH (SKTS_33630): tRNA 2-thiouridine synthesizing protein B [K07237]
  tusE (SKTS_16880): tRNA 2-thiouridine synthesizing protein E [K11179; EC 2.8.1.-]
  thiF (SKTS_02610): molybdopterin-synthase adenylyltransferase [K21029; EC 2.7.7.80]

Name of this pathway: Sulfur relay system - Sulfurimicrobium lacus skT11
KEGG pathway slac04122
Class: Genetic Information Processing > Folding, sorting and degradation
